A KEGG organism pathway
Organism: Thermoanaerobacterium saccharolyticum (Prokaryotes > Bacteria > Clostridia > Thermoanaerobacterium)
Projected from a reference pathway through KEGG orthologs, so not all of it need apply to this organism.

Reaction sequence 1
1. IMP => Xanthosine 5'-phosphate. IMP + NAD+ + H2O <=> Xanthosine 5'-phosphate + NADH + H+ (R01130, EC 1.1.1.205). Catalysed by IMP dehydrogenase: Tsac_2588.
2. Xanthosine 5'-phosphate => GMP. ATP + Xanthosine 5'-phosphate + Ammonia <=> AMP + Diphosphate + GMP (R01230, EC 6.3.5.2). Catalysed by GMP synthase (glutamine-hydrolysing): Tsac_2587. Alternatively: ATP + Xanthosine 5'-phosphate + L-Glutamine + H2O <=> AMP + Diphosphate + GMP + L-Glutamate (R01231, EC 6.3.5.2). Catalysed by GMP synthase (glutamine-hydrolysing): Tsac_2587.
3. GMP <=> GDP. ATP + GMP <=> ADP + GDP (R00332, EC 2.7.4.8). Catalysed by guanylate kinase: Tsac_1715.
4. GDP <=> GTP. ATP + GDP <=> ADP + GTP (R00330, EC 2.7.4.6). Catalysed by nucleoside-diphosphate kinase: Tsac_1482.

Reaction sequence 2
1. IMP => N6-(1,2-Dicarboxyethyl)-AMP. GTP + IMP + L-Aspartate <=> GDP + Orthophosphate + N6-(1,2-Dicarboxyethyl)-AMP (R01135, EC 6.3.4.4). Catalysed by adenylosuccinate synthase: Tsac_0512.
2. N6-(1,2-Dicarboxyethyl)-AMP => AMP. N6-(1,2-Dicarboxyethyl)-AMP <=> Fumarate + AMP (R01083, EC 4.3.2.2). Catalysed by adenylosuccinate lyase: Tsac_1858.
3. AMP <=> ADP. ATP + AMP <=> 2 ADP (R00127, EC 2.7.4.3). Catalysed by adenylate kinase: Tsac_1032.
4. ADP <=> ATP. ATP + NDP <=> ADP + Nucleoside triphosphate (R00331, EC 2.7.4.6). Catalysed by nucleoside-diphosphate kinase: Tsac_1482.

Reaction sequence 3 (genes listed for only part of it)
1. 5-Phospho-alpha-D-ribose 1-diphosphate + L-Glutamine => 5-Phosphoribosylamine. 5-Phosphoribosylamine + Diphosphate + L-Glutamate <=> L-Glutamine + 5-Phospho-alpha-D-ribose 1-diphosphate + H2O (R01072, EC 2.4.2.14). Catalysed by amidophosphoribosyltransferase: Tsac_2581.
2. 5-Phosphoribosylamine => 5'-Phosphoribosylglycinamide. ATP + 5-Phosphoribosylamine + Glycine <=> ADP + Orthophosphate + 5'-Phosphoribosylglycinamide (R04144, EC 6.3.4.13). Catalysed by phosphoribosylamine---glycine ligase: Tsac_2577.
3. 5'-Phosphoribosylglycinamide => 5'-Phosphoribosyl-N-formylglycinamide. 10-Formyltetrahydrofolate + 5'-Phosphoribosylglycinamide <=> Tetrahydrofolate + 5'-Phosphoribosyl-N-formylglycinamide (R04325, EC 2.1.2.2). Catalysed by phosphoribosylglycinamide formyltransferase 1: Tsac_2579.
4. 5'-Phosphoribosyl-N-formylglycinamide => 2-(Formamido)-N1-(5'-phosphoribosyl)acetamidine. ATP + 5'-Phosphoribosyl-N-formylglycinamide + L-Glutamine + H2O <=> ADP + Orthophosphate + 2-(Formamido)-N1-(5'-phosphoribosyl)acetamidine + L-Glutamate (R04463, EC 6.3.5.3). Catalysed by phosphoribosylformylglycinamidine synthase: Tsac_1639.
5. 2-(Formamido)-N1-(5'-phosphoribosyl)acetamidine => Aminoimidazole ribotide. ATP + 2-(Formamido)-N1-(5'-phosphoribosyl)acetamidine <=> ADP + Orthophosphate + Aminoimidazole ribotide (R04208, EC 6.3.3.1). Catalysed by phosphoribosylformylglycinamidine cyclo-ligase: Tsac_2580.
6. Aminoimidazole ribotide => 5-Carboxyamino-1-(5-phospho-D-ribosyl)imidazole. Reaction R07404. No gene is listed for this step.
7. 5-Carboxyamino-1-(5-phospho-D-ribosyl)imidazole <=> 1-(5-Phospho-D-ribosyl)-5-amino-4-imidazolecarboxylate (R07405, EC 5.4.99.18). Catalysed by 5-(carboxyamino)imidazole ribonucleotide mutase: Tsac_2583.
8. 1-(5-Phospho-D-ribosyl)-5-amino-4-imidazolecarboxylate <=> 1-(5'-Phosphoribosyl)-5-amino-4-(N-succinocarboxamide)-imidazole. ATP + 1-(5-Phospho-D-ribosyl)-5-amino-4-imidazolecarboxylate + L-Aspartate <=> ADP + Orthophosphate + 1-(5'-Phosphoribosyl)-5-amino-4-(N-succinocarboxamide)-imidazole (R04591, EC 6.3.2.6). Catalysed by phosphoribosylaminoimidazole-succinocarboxamide synthase: Tsac_2582.
9. 1-(5'-Phosphoribosyl)-5-amino-4-(N-succinocarboxamide)-imidazole <=> 1-(5'-Phosphoribosyl)-5-amino-4-imidazolecarboxamide. 1-(5'-Phosphoribosyl)-5-amino-4-(N-succinocarboxamide)-imidazole <=> Fumarate + 1-(5'-Phosphoribosyl)-5-amino-4-imidazolecarboxamide (R04559, EC 4.3.2.2). Catalysed by adenylosuccinate lyase: Tsac_1858.
10. 1-(5'-Phosphoribosyl)-5-amino-4-imidazolecarboxamide => 1-(5'-Phosphoribosyl)-5-formamido-4-imidazolecarboxamide. 10-Formyltetrahydrofolate + 1-(5'-Phosphoribosyl)-5-amino-4-imidazolecarboxamide <=> Tetrahydrofolate + 1-(5'-Phosphoribosyl)-5-formamido-4-imidazolecarboxamide (R04560, EC 2.1.2.3). Catalysed by phosphoribosylaminoimidazolecarboxamide formyltransferase / IMP cyclohydrolase: Tsac_2578.
11. 1-(5'-Phosphoribosyl)-5-formamido-4-imidazolecarboxamide <=> IMP. IMP + H2O <=> 1-(5'-Phosphoribosyl)-5-formamido-4-imidazolecarboxamide (R01127, EC 3.5.4.10). Catalysed by phosphoribosylaminoimidazolecarboxamide formyltransferase / IMP cyclohydrolase: Tsac_2578.

Reaction sequence 4
1. ADP => dADP. dADP + Thioredoxin disulfide + H2O <=> Thioredoxin + ADP (R02017, EC 1.17.4.1). Catalysed by ribonucleoside-diphosphate reductase alpha chain: Tsac_0966.
2. dADP <=> dATP. ATP + dADP <=> ADP + dATP (R01137, EC 2.7.4.6). Catalysed by nucleoside-diphosphate kinase: Tsac_1482.
3. New starting compound: GDP => dGDP. dGDP + Thioredoxin disulfide + H2O <=> GDP + Thioredoxin (R02019, EC 1.17.4.1). Catalysed by ribonucleoside-diphosphate reductase alpha chain: Tsac_0966.
4. dGDP <=> dGTP. ATP + dGDP <=> ADP + dGTP (R01857, EC 2.7.4.6). Catalysed by nucleoside-diphosphate kinase: Tsac_1482.
5. New starting compound: CDP => dCDP. dCDP + Thioredoxin disulfide + H2O <=> Thioredoxin + CDP (R02024, EC 1.17.4.1). Catalysed by ribonucleoside-diphosphate reductase alpha chain: Tsac_0966.
6. dCDP => dCTP. ATP + dCDP <=> ADP + dCTP (R02326, EC 2.7.4.6). Catalysed by nucleoside-diphosphate kinase: Tsac_1482.
7. New starting compound: UDP => dUDP. dUDP + Thioredoxin disulfide + H2O <=> Thioredoxin + UDP (R02018, EC 1.17.4.1). Catalysed by ribonucleoside-diphosphate reductase alpha chain: Tsac_0966.
8. dUDP => dUTP. ATP + dUDP <=> ADP + dUTP (R02331, EC 2.7.4.6). Catalysed by nucleoside-diphosphate kinase: Tsac_1482.

Reaction sequence 5 (genes listed for only part of it)
1. AMP => IMP. Reaction R00181. No gene is listed for this step.
2. IMP => Inosine. IMP + H2O <=> Inosine + Orthophosphate (R01126, EC 3.1.3.5). Catalysed by 5'/3'-nucleotidase: Tsac_1882; 2',3'-cyclic-nucleotide 2'-phosphodiesterase / 3'-nucleotidase / 5'-nucleotidase: Tsac_0104.
3. From the substrate of step 1: AMP => Adenosine. AMP + H2O <=> Adenosine + Orthophosphate (R00183, EC 3.1.3.5). Catalysed by 5'/3'-nucleotidase: Tsac_1882; 2',3'-cyclic-nucleotide 2'-phosphodiesterase / 3'-nucleotidase / 5'-nucleotidase: Tsac_0104.
4. Adenosine => Inosine. Adenosine + H2O <=> Inosine + Ammonia (R01560, EC 3.5.4.4). Catalysed by purine-nucleoside/S-methyl-5'-thioadenosine phosphorylase / adenosine deaminase: Tsac_0289.
5. Inosine <=> Hypoxanthine. Inosine + Orthophosphate <=> Hypoxanthine + alpha-D-Ribose 1-phosphate (R01863, EC 2.4.2.1). Catalysed by purine-nucleoside phosphorylase: Tsac_2472; purine-nucleoside/S-methyl-5'-thioadenosine phosphorylase / adenosine deaminase: Tsac_0289.
6. Hypoxanthine => Xanthine. Reaction R01768 or R01769. No gene is listed for this step.
7. Xanthine => Urate. Reaction R02103 or R02107. No gene is listed for this step.

Reaction sequence 6 (genes listed for only part of it)
1. GMP => Guanosine. GMP + H2O <=> Guanosine + Orthophosphate (R01227, EC 3.1.3.5). Catalysed by 5'/3'-nucleotidase: Tsac_1882; 2',3'-cyclic-nucleotide 2'-phosphodiesterase / 3'-nucleotidase / 5'-nucleotidase: Tsac_0104.
2. Guanosine <=> Guanine. Guanosine + Orthophosphate <=> Guanine + alpha-D-Ribose 1-phosphate (R02147, EC 2.4.2.1). Catalysed by purine-nucleoside phosphorylase: Tsac_2472; purine-nucleoside/S-methyl-5'-thioadenosine phosphorylase / adenosine deaminase: Tsac_0289.
3. Guanine => Xanthine. Reaction R01676. No gene is listed for this step.
4. Xanthine => Urate. Reaction R02103 or R02107. No gene is listed for this step.

Further reactions
  D-Ribose 5-phosphate => 5-Phospho-alpha-D-ribose 1-diphosphate. ATP + D-Ribose 5-phosphate <=> AMP + 5-Phospho-alpha-D-ribose 1-diphosphate (R01049, EC 2.7.6.1). Catalysed by ribose-phosphate pyrophosphokinase: Tsac_0736.
  1-(5'-Phosphoribosyl)-5-amino-4-imidazolecarboxamide <=> 5-Amino-4-imidazolecarboxyamide. 1-(5'-Phosphoribosyl)-5-amino-4-imidazolecarboxamide + Diphosphate <=> 5-Amino-4-imidazolecarboxyamide + 5-Phospho-alpha-D-ribose 1-diphosphate (R04378, EC 2.4.2.7). Catalysed by adenine phosphoribosyltransferase: Tsac_1695.
  Hypoxanthine => IMP. IMP + Diphosphate <=> Hypoxanthine + 5-Phospho-alpha-D-ribose 1-diphosphate (R01132, EC 2.4.2.8). Catalysed by hypoxanthine phosphoribosyltransferase: Tsac_0936.
  Adenine <=> Deoxyadenosine. Deoxyadenosine + Orthophosphate <=> Adenine + 2-Deoxy-D-ribose 1-phosphate (R02557, EC 2.4.2.1). Catalysed by purine-nucleoside phosphorylase: Tsac_2472.
  dAMP <=> dADP. ATP + dAMP <=> ADP + dADP (R01547, EC 2.7.4.3). Catalysed by adenylate kinase: Tsac_1032.
  dAMP <=> Deoxyadenosine. dAMP + H2O <=> Deoxyadenosine + Orthophosphate (R02088, EC 3.1.3.5). Catalysed by 5'/3'-nucleotidase: Tsac_1882; 2',3'-cyclic-nucleotide 2'-phosphodiesterase / 3'-nucleotidase / 5'-nucleotidase: Tsac_0104.
  Deoxyinosine <=> Hypoxanthine. Deoxyinosine + Orthophosphate <=> Hypoxanthine + 2-Deoxy-D-ribose 1-phosphate (R02748, EC 2.4.2.1). Catalysed by purine-nucleoside phosphorylase: Tsac_2472.
  AMP <=> Adenine. AMP + Diphosphate <=> Adenine + 5-Phospho-alpha-D-ribose 1-diphosphate (R00190, EC 2.4.2.7). Catalysed by adenine phosphoribosyltransferase: Tsac_1695.
  Adenosine <=> Adenine. Adenosine + Orthophosphate <=> Adenine + alpha-D-Ribose 1-phosphate (R01561, EC 2.4.2.1). Catalysed by purine-nucleoside phosphorylase: Tsac_2472; purine-nucleoside/S-methyl-5'-thioadenosine phosphorylase / adenosine deaminase: Tsac_0289.
  Xanthine => Xanthosine 5'-phosphate. Xanthosine 5'-phosphate + Diphosphate <=> Xanthine + 5-Phospho-alpha-D-ribose 1-diphosphate (R02142, EC 2.4.2.8). Catalysed by hypoxanthine phosphoribosyltransferase: Tsac_0936.
  Xanthosine 5'-phosphate => Xanthosine. Xanthosine 5'-phosphate + H2O <=> Xanthosine + Orthophosphate (R02719, EC 3.1.3.5). Catalysed by 5'/3'-nucleotidase: Tsac_1882; 2',3'-cyclic-nucleotide 2'-phosphodiesterase / 3'-nucleotidase / 5'-nucleotidase: Tsac_0104.
  Xanthosine <=> Xanthine. Xanthosine + Orthophosphate <=> Xanthine + alpha-D-Ribose 1-phosphate (R02297, EC 2.4.2.1). Catalysed by purine-nucleoside phosphorylase: Tsac_2472.
  Carbamoyl phosphate => HCO3- + Ammonia. ATP + Ammonia + HCO3- <=> ADP + Carbamoyl phosphate + H2O (R00150, EC 2.7.2.2). Catalysed by carbamate kinase: Tsac_0770, Tsac_2625.
  ATP => dATP. ATP + Formate <=> dATP + CO2 + H2O (R11634, EC 1.1.98.6). Catalysed by ribonucleoside-triphosphate reductase (formate): Tsac_2335.
  Guanine => GMP. GMP + Diphosphate <=> Guanine + 5-Phospho-alpha-D-ribose 1-diphosphate (R01229, EC 2.4.2.8). Catalysed by hypoxanthine phosphoribosyltransferase: Tsac_0936.
  dGTP => dGMP. dGTP + H2O <=> dGMP + Diphosphate (R01855, EC 3.6.1.-). Catalysed by XTP/dITP diphosphohydrolase: Tsac_2550.
  dGMP <=> Deoxyguanosine. dGMP + H2O <=> Deoxyguanosine + Orthophosphate (R01968, EC 3.1.3.5). Catalysed by 5'/3'-nucleotidase: Tsac_1882; 2',3'-cyclic-nucleotide 2'-phosphodiesterase / 3'-nucleotidase / 5'-nucleotidase: Tsac_0104.
  dGMP <=> dGDP. ATP + dGMP <=> ADP + dGDP (R02090, EC 2.7.4.8). Catalysed by guanylate kinase: Tsac_1715.
  N6-Succino-2-amino-2'-deoxyadenylate => dZMP. N6-Succino-2-amino-2'-deoxyadenylate <=> dZMP + Fumarate (R12851, EC 4.3.2.2). Catalysed by adenylosuccinate lyase: Tsac_1858.
  dZMP => dZDP. dZMP + ATP <=> dZDP + ADP (R12852, EC 2.7.4.8). Catalysed by guanylate kinase: Tsac_1715.
  dZDP => dZTP. dZDP + ATP <=> dZTP + ADP (R12853, EC 2.7.4.6). Catalysed by nucleoside-diphosphate kinase: Tsac_1482.
  Deoxyguanosine <=> Guanine. Deoxyguanosine + Orthophosphate <=> Guanine + 2-Deoxy-D-ribose 1-phosphate (R01969, EC 2.4.2.1). Catalysed by purine-nucleoside phosphorylase: Tsac_2472.
  dGTP => Deoxyguanosine. dGTP + H2O <=> Deoxyguanosine + Triphosphate (R01856, EC 3.1.5.1). Catalysed by dGTPase: Tsac_2478.
  GTP => Guanosine 3'-diphosphate 5'-triphosphate. ATP + GTP <=> AMP + Guanosine 3'-diphosphate 5'-triphosphate (R00429, EC 2.7.6.5). Catalysed by GTP diphosphokinase / guanosine-3',5'-bis(diphosphate) 3'-diphosphatase: Tsac_1696.
  Guanosine 3'-diphosphate 5'-triphosphate <=> Guanosine 3',5'-bis(diphosphate). Guanosine 3'-diphosphate 5'-triphosphate + H2O <=> Guanosine 3',5'-bis(diphosphate) + Orthophosphate (R03409, EC 3.6.1.11, 3.6.1.40). Catalysed by exopolyphosphatase / guanosine-5'-triphosphate,3'-diphosphate pyrophosphatase: Tsac_0829.
  Guanosine 3',5'-bis(diphosphate) <=> GDP. Guanosine 3',5'-bis(diphosphate) + H2O <=> GDP + Diphosphate (R00336, EC 3.1.7.2). Catalysed by GTP diphosphokinase / guanosine-3',5'-bis(diphosphate) 3'-diphosphatase: Tsac_1696.
  GTP => dGTP. GTP + Formate <=> dGTP + CO2 + H2O (R11633, EC 1.1.98.6). Catalysed by ribonucleoside-triphosphate reductase (formate): Tsac_2335.
  IDP <=> ITP. ATP + IDP <=> ADP + ITP (R00722, EC 2.7.4.6). Catalysed by nucleoside-diphosphate kinase: Tsac_1482.
  ITP => IMP. ITP + H2O <=> IMP + Diphosphate (R00720, EC 3.6.1.66). Catalysed by XTP/dITP diphosphohydrolase: Tsac_2550.
  ADP-ribose => D-Ribose 5-phosphate. ADP-ribose + H2O <=> AMP + D-Ribose 5-phosphate (R01054, EC 3.6.1.13, 3.6.1.-). Catalysed by ADP-ribose diphosphatase: Tsac_0601, Tsac_1911.
  alpha-D-Ribose 1-phosphate <=> D-Ribose 5-phosphate (R01057, EC 5.4.2.2, 5.4.2.7). Catalysed by phosphopentomutase: Tsac_0036; phosphomannomutase / phosphoglucomutase: Tsac_1474.
  XTP => Xanthosine 5'-phosphate. XTP + H2O <=> Xanthosine 5'-phosphate + Diphosphate (R02720, EC 3.6.1.66). Catalysed by XTP/dITP diphosphohydrolase: Tsac_2550.
  dIDP <=> dITP. ATP + dIDP <=> ADP + dITP (R03530, EC 2.7.4.6). Catalysed by nucleoside-diphosphate kinase: Tsac_1482.
  dITP => 2'-Deoxyinosine 5'-phosphate. dITP + H2O <=> 2'-Deoxyinosine 5'-phosphate + Diphosphate (R03531, EC 3.6.1.66). Catalysed by XTP/dITP diphosphohydrolase: Tsac_2550.
  2',3'-Cyclic AMP => 3'-AMP. 2',3'-Cyclic AMP + H2O <=> 3'-AMP (R03537, EC 3.1.4.16). Catalysed by 2',3'-cyclic-nucleotide 2'-phosphodiesterase / 3'-nucleotidase / 5'-nucleotidase: Tsac_0104; 2',3'-cyclic-nucleotide 2'-phosphodiesterase: Tsac_1854.
  3'-AMP => Adenosine. 3'-AMP + H2O <=> Adenosine + Orthophosphate (R01562, EC 3.1.3.6). Catalysed by 5'/3'-nucleotidase: Tsac_1882; 2',3'-cyclic-nucleotide 2'-phosphodiesterase / 3'-nucleotidase / 5'-nucleotidase: Tsac_0104.
  2',3'-Cyclic GMP => Guanosine 3'-phosphate. 2',3'-Cyclic GMP + H2O <=> Guanosine 3'-phosphate (R05135, EC 3.1.4.16). Catalysed by 2',3'-cyclic-nucleotide 2'-phosphodiesterase / 3'-nucleotidase / 5'-nucleotidase: Tsac_0104; 2',3'-cyclic-nucleotide 2'-phosphodiesterase: Tsac_1854.
  Guanosine 3'-phosphate => Guanosine. Guanosine 3'-phosphate + H2O <=> Guanosine + Orthophosphate (R02148, EC 3.1.3.6). Catalysed by 5'/3'-nucleotidase: Tsac_1882; 2',3'-cyclic-nucleotide 2'-phosphodiesterase / 3'-nucleotidase / 5'-nucleotidase: Tsac_0104.
  Sulfate => Adenylyl sulfate. ATP + Sulfate <=> Diphosphate + Adenylyl sulfate (R00529, EC 2.7.7.4). Catalysed by sulfate adenylyltransferase subunit 1: Tsac_1662; sulfate adenylyltransferase subunit 2: Tsac_1661.

Compounds on the reference map, across all species
ATP; ADP; CO2; Ammonia; AMP; GDP; Glycine; DNA; GTP; RNA; Glyoxylate; 3'-Phosphoadenylyl sulfate; Adenosine 3',5'-bisphosphate; Sulfate; L-Glutamine; ITP; Urea; IDP; D-Ribose 5-phosphate; 5-Phospho-alpha-D-ribose 1-diphosphate; IMP; dATP; GMP; Adenine; Carbamoyl phosphate; dADP; Oxalate; Adenosine; Adenylyl sulfate; Guanine; Hypoxanthine; dGTP; HCO3-; Inosine; ADP-ribose; Deoxyguanosine; dAMP; dGDP; dGMP; Urate; Xanthine; Guanosine; Allantoate; Deoxyadenosine; 3',5'-Cyclic AMP; (S)-Ureidoglycolate; alpha-D-Ribose 1-phosphate; Xanthosine 5'-phosphate; XTP; Oxalureate; 3',5'-Cyclic GMP; Guanosine 3',5'-bis(diphosphate); P1,P4-Bis(5'-adenosyl)tetraphosphate; P1,P4-Bis(5'-guanosyl) tetraphosphate; dIDP; dITP; 3'-AMP; Oxamate; Xanthosine; (S)-Ureidoglycine; (R)(-)-Allantoin; (S)-Allantoin; 2',3'-Cyclic AMP; N-Formiminoglycine; 5-Phosphoribosylamine; Aminoimidazole ribotide; Adenosine tetraphosphate; Inosine 5'-tetraphosphate; N6-(1,2-Dicarboxyethyl)-AMP; 5'-Phosphoribosylglycinamide; 5-Amino-4-imidazolecarboxyamide; 5'-Phosphoribosyl-N-formylglycinamide; P1,P4-Bis(5'-xanthosyl) tetraphosphate; Guanosine 3'-diphosphate 5'-triphosphate; 2-(Formamido)-N1-(5'-phosphoribosyl)acetamidine; 1-(5'-Phosphoribosyl)-5-amino-4-imidazolecarboxamide; 1-(5'-Phosphoribosyl)-5-formamido-4-imidazolecarboxamide; 1-(5-Phospho-D-ribosyl)-5-amino-4-imidazolecarboxylate; 1-(5'-Phosphoribosyl)-5-amino-4-(N-succinocarboxamide)-imidazole; 5-Aminoimidazole; Deoxyinosine; Urate-3-ribonucleoside; 5-Ureido-4-imidazole carboxylate; 5-Amino-4-imidazole carboxylate; Acetyl adenylate; Guanosine 3'-phosphate; 2',3'-Cyclic GMP; Imidazolone; 2'-Deoxyinosine 5'-phosphate; P1,P3-Bis(5'-adenosyl) triphosphate; 5'-Benzoylphosphoadenosine; 5'-Butyrylphosphoinosine; 5-Hydroxyisourate; 5-Hydroxy-2-oxo-4-ureido-2,5-dihydro-1H-imidazole-5-carboxylate; 5-Carboxyamino-1-(5-phospho-D-ribosyl)imidazole; N6-Succino-2-amino-2'-deoxyadenylate; dZMP; dZDP; dZTP; 8-Hydroxyadenine; 2,8-Dihydroxyadenine

This pathway is Purine metabolism - Thermoanaerobacterium saccharolyticum.
KEGG pathway tsh00230
Class: Metabolism > Nucleotide metabolism

Modules complete in this genome
  Adenine ribonucleotide biosynthesis, IMP => ADP,ATP (M00049)
  Guanine ribonucleotide biosynthesis, IMP => GDP,GTP (M00050)
  PRPP biosynthesis, ribose-5P => PRPP (M00005)

Related pathways
  Pentose phosphate pathway; Arginine biosynthesis; Alanine, aspartate and glutamate metabolism; Glycine, serine and threonine metabolism; Histidine metabolism; Glyoxylate and dicarboxylate metabolism; Thiamine metabolism; Riboflavin metabolism; Folate biosynthesis
